L-threonine biosynthesis in Acetonema longum DSM 6540

Class: Amino-acid biosynthesis. Proteins placed by automatic annotation (unreviewed entries).

Sub-pathway: L-threonine from L-aspartate
Step 1 of 5: aspartate kinase (EC 2.7.2.4). Genes: ALO_00380 (F7NDG9), ALO_20002 (F7NPF5)
  L-aspartate + ATP = 4-phospho-L-aspartate + ADP [RHEA:23776]
Step 2 of 5: aspartate-semialdehyde dehydrogenase (EC 1.2.1.11). Genes: asd (ALO_20007, F7NPF6)
  L-aspartate 4-semialdehyde + phosphate + NADP(+) = 4-phospho-L-aspartate + NADPH + H(+) [RHEA:24284]
Step 3 of 5: homoserine dehydrogenase (EC 1.1.1.3). Genes: ALO_05483 (F7NGB3)
  L-homoserine + NADP(+) = L-aspartate 4-semialdehyde + NADPH + H(+) [RHEA:15761]
Step 4 of 5: homoserine kinase (EC 2.7.1.39). Genes: thrB (ALO_05478, F7NGB2)
  L-homoserine + ATP = O-phospho-L-homoserine + ADP + H(+) [RHEA:13985]
